A KEGG organism pathway
Organism: Pedobacter terrestris AW1-32
Genes are placed on KEGG's reference pathway by orthology. The organism may not use every step.
Only part of this genome's gene assignments is listed here.

Reactions:
  L-Tyrosine => L-Tyrosyl-tRNA(Tyr). ATP + L-Tyrosine + tRNA(Tyr) <=> AMP + Diphosphate + L-Tyrosyl-tRNA(Tyr) (R02918, EC 6.1.1.1). Catalysed by tyrosyl-tRNA synthetase: tyrS (ACJVDH_14805).
  L-Asparagine => L-Asparaginyl-tRNA(Asn). ATP + L-Asparagine + tRNA(Asn) <=> AMP + Diphosphate + L-Asparaginyl-tRNA(Asn) (R03648, EC 6.1.1.22). Catalysed by asparaginyl-tRNA synthetase: asnS (ACJVDH_12370).
  L-Proline => L-Prolyl-tRNA(Pro). ATP + L-Proline + tRNA(Pro) <=> AMP + Diphosphate + L-Prolyl-tRNA(Pro) (R03661, EC 6.1.1.15). Catalysed by prolyl-tRNA synthetase: proS (ACJVDH_11520).
  L-Tryptophan => L-Tryptophanyl-tRNA(Trp). ATP + L-Tryptophan + tRNA(Trp) <=> AMP + Diphosphate + L-Tryptophanyl-tRNA(Trp) (R03664, EC 6.1.1.2). Catalysed by tryptophanyl-tRNA synthetase: trpS (ACJVDH_11405).
  L-Glutamate => L-Glutamyl-tRNA(Glu). tRNA(Glu) + L-Glutamate + ATP <=> L-Glutamyl-tRNA(Glu) + Diphosphate + AMP (R05578, EC 6.1.1.17). Catalysed by glutamyl-tRNA synthetase: gltX (ACJVDH_20610).

Name of this pathway: Aminoacyl-tRNA biosynthesis - Pedobacter terrestris AW1-32
KEGG pathway peda00970
Class: Genetic Information Processing > Translation
